Benzoate degradation in Chryseobacterium mucoviscidosis
Subsystem of 1945581.3 (emmamglass/ProbioticsAndWomensHealth), a genome-scale metabolic model of Chryseobacterium mucoviscidosis. It holds 8 reactions and 10 genes.
The model file names no subsystems; reactions are grouped by the subsystem or pathway that their identifiers have in BiGG, VMH, KEGG or MetaCyc, so a group may be only a fragment of its pathway.
Gene identifiers with a prefix, such as nno:NONO_c44050, appear to be sequence matches in KEGG and can belong to other species.

1. Catechol:oxygen 2,3-oxidoreductase(decyclizing), EC 1.13.11.2
   Catechol + O2 -> 2-Hydroxymuconic semialdehyde + H+  (cytosol)
   Genes: nno:NONO_c44050

2. 2,3-dihydroxybenzenesulfonate 2,3-dioxygenase, EC 1.13.11.2
   3-Sulfocatechol + H2O + O2 -> Sulfite + 2-Hydroxymuconate + 2 H+  (cytosol)
   Genes: nno:NONO_c44050

3. (S)-3-Hydroxybutanoyl-CoA:NADP+ oxidoreductase, EC 1.1.1.157
   NADPH + H+ + Acetoacetyl-CoA <-> NADP + (S)-3-Hydroxybutyryl-CoA  (cytosol)
   Genes: cil:EG358_18455 or csha:EG350_08410

4. 4-Carboxymethylbut-3-en-4-olide enol-lactonohydrolase, EC 3.1.1.24
   3-oxoadipate-enol-lactone + H2O <-> 3-Oxoadipate + H+  (cytosol)
   Genes: psab:PSAB_20770 or gah:GAH_00654

5. 2-Hydroxy-4-oxobutane-1,2,4-tricarboxylate 2,3-hydro-lyase, EC 4.2.1.83
   4-Carboxy-4-hydroxy-2-oxoadipate <-> 4-Oxalomesaconate + H2O  (cytosol)
   Genes: beo:BEH_09085

6. 3-hydroxypimeloyl-CoA:NAD+ oxidoreductase, EC 1.1.1.259
   3-Hydroxypimelyl-CoA + NAD <-> 3-Ketopimelyl-CoA + NADH + H+  (cytosol)
   Genes: csha:EG350_10520

7. dicarboxylate 3oxoacyl-coa thiolase (c7:0), EC 2.3.1.-
   3-Ketopimelyl-CoA + CoA <-> Acetyl-CoA + Glutaryl-CoA  (cytosol)
   Genes: cih:ATE47_06785 or csha:EG350_17505

8. Protocatechuate:oxygen 3,4-oxidoreductase (decyclizing), EC 1.13.11.3
   Protocatechuate + O2 -> 3-Carboxy-cis,cis-muconate + 2 H+  (cytosol)
   Genes: rag:B739_1836